Organism: Fructilactobacillus fructivorans. Proteins placed by automatic annotation (unreviewed entries).

Sub-pathway: (S)-3-hydroxy-3-methylglutaryl-CoA from (R)-mevalonate
Step 1 of 1: hydroxymethylglutaryl-CoA reductase (EC 1.1.1.88). Genes: LfDm3_1209 (A0A0C1PZG3)
  (R)-mevalonate + 2 NAD(+) + CoA = (3S)-3-hydroxy-3-methylglutaryl-CoA + 2 NADH + 2 H(+) [RHEA:14833]

Pathway: (R)-mevalonate degradation (metabolic intermediate metabolism) in Fructilactobacillus fructivorans.
